Vitamin B6 metabolism - Thermoclostridium stercorarium subsp. stercorarium DSM 8532
KEGG pathway css00750
Organism: Thermoclostridium stercorarium subsp. stercorarium DSM 8532 (Prokaryotes > Bacteria > Clostridia > Thermoclostridium)
The steps and any description are KEGG's general ones. This genome's genes are matched to them by orthology.
Class: Metabolism > Metabolism of cofactors and vitamins

Reactions
2-Oxo-3-hydroxy-4-phosphobutanoate <=> O-Phospho-4-hydroxy-L-threonine. O-Phospho-4-hydroxy-L-threonine + 2-Oxoglutarate <=> 2-Oxo-3-hydroxy-4-phosphobutanoate + L-Glutamate (R05085, EC 2.6.1.52). Catalysed by phosphoserine aminotransferase: serC (Cst_c05090).
O-Phospho-4-hydroxy-L-threonine => 4-Hydroxy-L-threonine. O-Phospho-4-hydroxy-L-threonine + H2O <=> 4-Hydroxy-L-threonine + Orthophosphate (R05086, EC 4.2.3.1). Catalysed by threonine synthase: thrC (Cst_c14170).
